MapMan bin: Vesicle trafficking > multi-pathway trafficking regulation > target membrane fusion > SNARE membrane fusion complexes > Qc-type SNARE components
Species: Manihot esculenta
Database: MapMan bin assignment (MapMan store resource 540)
Identifier: 22.5.3.1.4
Parent bin: Vesicle trafficking > multi-pathway trafficking regulation > target membrane fusion > SNARE membrane fusion complexes
Child terms with annotated genes: Vesicle trafficking > multi-pathway trafficking regulation > target membrane fusion > SNARE membrane fusion complexes > Qc-type SNARE components > SYP5-group component (4); Vesicle trafficking > multi-pathway trafficking regulation > target membrane fusion > SNARE membrane fusion complexes > Qc-type SNARE components > SYP6-group component (2); Vesicle trafficking > multi-pathway trafficking regulation > target membrane fusion > SNARE membrane fusion complexes > Qc-type SNARE components > SYP7-group component (3); Vesicle trafficking > multi-pathway trafficking regulation > target membrane fusion > SNARE membrane fusion complexes > Qc-type SNARE components > Bs14-group component (4); Vesicle trafficking > multi-pathway trafficking regulation > target membrane fusion > SNARE membrane fusion complexes > Qc-type SNARE components > SFT12-group component (2)

Vesicle trafficking > multi-pathway trafficking regulation > target membrane fusion > SNARE membrane fusion complexes > Qc-type SNARE components > SYP5-group component (4):
LOC110602275, manes.s016300, LOC110612365, manes.11g093100

Vesicle trafficking > multi-pathway trafficking regulation > target membrane fusion > SNARE membrane fusion complexes > Qc-type SNARE components > SYP6-group component (2):
LOC110623754, LOC110620459

Vesicle trafficking > multi-pathway trafficking regulation > target membrane fusion > SNARE membrane fusion complexes > Qc-type SNARE components > SYP7-group component (3):
LOC110612726, LOC110614627, LOC110620119

Vesicle trafficking > multi-pathway trafficking regulation > target membrane fusion > SNARE membrane fusion complexes > Qc-type SNARE components > Bs14-group component (4):
- LOC110601732 (bet1-like SNARE 1-1)
- LOC110610955 (bet1-like SNARE 1-1)
- LOC110612302 (bet1-like SNARE 1-1)
- LOC110614437 (bet1-like SNARE 1-1)

Vesicle trafficking > multi-pathway trafficking regulation > target membrane fusion > SNARE membrane fusion complexes > Qc-type SNARE components > SFT12-group component (2):
LOC110606031 LOC110609034
